Pyridoxine 5'-phosphate biosynthesis in Nocardia flavorosea

Class: Cofactor biosynthesis. Proteins placed by automatic annotation (unreviewed entries).

Sub-pathway: pyridoxine 5'-phosphate from D-erythrose 4-phosphate
Step 3 of 5: phosphoserine transaminase (EC 2.6.1.52). Genes: serC (HGA15_29230, A0A846YRM6)
  O-phospho-L-serine + 2-oxoglutarate = 3-phosphooxypyruvate + L-glutamate [RHEA:14329]
  4-(phosphooxy)-L-threonine + 2-oxoglutarate = (R)-3-hydroxy-2-oxo-4-phosphooxybutanoate + L-glutamate [RHEA:16573]
